One subsystem of AGORA2 Dorea formicigenerans ERR2221257, a genome-scale metabolic model of Dorea formicigenerans ERR2221257, version 2.01: 17 reactions and 12 genes.

1. L-aspartate oxidase, EC 1.4.3.16
   L-aspartate + H2O + O2 => Hydrogen peroxide + Ammonium + Oxaloacetate  (cytosol)
   Genes: ERR2221257.contigs.RAST.CDS.2849

2. L-aspartate oxidase, EC 1.4.3.16
   L-aspartate + Fumarate => H+ + Iminoaspartate + Succinate  (cytosol)

3. quinolinate synthase, EC 4.1.99.-
   Dihydroxyacetone phosphate + Iminoaspartate => 2 H2O + phosphate + quinolinate(2-)  (cytosol)
   Genes: ERR2221257.contigs.RAST.CDS.2848

4. Nicotinate-Nucleotide Diphosphorylase (Carboxylating), EC 2.4.2.19
   2 H+ + 5-Phospho-alpha-D-ribose 1-diphosphate + quinolinate(2-) => CO2 + Nicotinate D-ribonucleotide + Diphosphate  (cytosol)
   Genes: ERR2221257.contigs.RAST.CDS.2850

5. Nicotinate-Nucleotide Adenylyltransferase, EC 2.7.7.1, 2.7.7.18
   ATP + H+ + Nicotinate D-ribonucleotide => Deamino-NAD+ + Diphosphate  (cytosol)
   Genes: ERR2221257.contigs.RAST.CDS.2916

6. NAD synthase (nh3), EC 6.3.1.5, 6.3.5.1
   ATP + Deamino-NAD+ + Ammonium => AMP + H+ + NAD+ + Diphosphate  (cytosol)
   Genes: ERR2221257.contigs.RAST.CDS.3154

7. NAD Synthase (Glutamine-Hydrolysing), EC 6.3.5.1
   ATP + Deamino-NAD+ + L-glutamine + H2O => AMP + L-glutamate + H+ + NAD+ + Diphosphate  (cytosol)
   Genes: ERR2221257.contigs.RAST.CDS.3154

8. Nicotinate-nucleotide dimethylbenzimidazole phosphoribosyltransferase, EC 2.4.2.21
   5,6-Dimethylbenzimidazole + Nicotinate D-ribonucleotide => N1-(5-Phospho-alpha-D-ribosyl)-5,6-dimethylbenzimidazole + H+ + Nicotinate  (cytosol)
   Genes: ERR2221257.contigs.RAST.CDS.1210

9. NAPRTase, EC 2.4.2.11
   H+ + Nicotinate + 5-Phospho-alpha-D-ribose 1-diphosphate => Nicotinate D-ribonucleotide + Diphosphate  (cytosol)
   Genes: ERR2221257.contigs.RAST.CDS.3291

10. Nicotinate D-Ribonucleotide Phosphohydrolase, EC 3.1.3.-, 3.1.3.5
   H2O + Nicotinate D-ribonucleotide => Nicotinate D-ribonucleoside + phosphate  (cytosol)
   Genes: ERR2221257.contigs.RAST.CDS.2555

11. nucleotide phosphatase, EC 2.4.2.1
   H+ + Nicotinate + alpha-D-Ribose 1-phosphate <=> Nicotinate D-ribonucleoside + phosphate  (cytosol)
   Genes: ERR2221257.contigs.RAST.CDS.1679

12. L-aspartate oxidase, EC 1.4.3.16
   L-aspartate + O2 => Hydrogen peroxide + H+ + Iminoaspartate  (cytosol)
   Genes: ERR2221257.contigs.RAST.CDS.2849

13. NAD Kinase, EC 2.7.1.23
   ATP + NAD+ => ADP + H+ + NADP+  (cytosol)
   Genes: ERR2221257.contigs.RAST.CDS.1586

14. NAD kinase (dTTP), EC 2.7.1.23
   dTTP + NAD+ => dTDP + H+ + NADP+  (cytosol)
   Genes: ERR2221257.contigs.RAST.CDS.1586

15. nicotinamide-nucleotide adenylyltransferase, EC 2.7.7.1, 2.7.7.18
   ATP + H+ + NMN => NAD+ + Diphosphate  (cytosol)
   Genes: ERR2221257.contigs.RAST.CDS.709

16. Purine-Nucleoside Phosphorylase, EC 2.4.2.-, 2.4.2.1
   phosphate + N-Ribosylnicotinamide <=> H+ + Nicotinamide + alpha-D-Ribose 1-phosphate  (cytosol)
   Genes: ERR2221257.contigs.RAST.CDS.1679

17. nicotinamidase, EC 3.5.1.19
   H2O + Nicotinamide => Nicotinate + Ammonium  (cytosol)
   Genes: ERR2221257.contigs.RAST.CDS.3066

Subsystem: NAD metabolism